Valine, leucine, and isoleucine metabolism in Aeromonas bestiarum
Subsystem of Aeromonas_bestiarum_S14_bc14_testmultiplegenomes (TheMEMOLab/SalmonMicrobialGenomeAtlas_SMGA), a genome-scale metabolic model of Aeromonas bestiarum. It holds 32 reactions and 31 genes.

1. (R)-2,3-Dihydroxy-3-methylpentanoate:NADP+ oxidoreductase
   (R)-2,3-Dihydroxy-3-methylpentanoate + NADP+ <=> (R)-3-Hydroxy-3-methyl-2-oxopentanoate + H+ + NADPH  (cytosol)
   Genes: Aeromonas_bestiarum_S14_bc14__testmultiplegenomes.RAST.CDS.651

2. (S)-2-methylbutanoyl-coa[c]:acceptor 2,3-oxidoreductase
   2-methylbutanoyl-CoA(4-) + FAD <=> 2-methylcrotonoyl-CoA(4-) + FADH2  (cytosol)
   Genes: Aeromonas_bestiarum_S14_bc14__testmultiplegenomes.RAST.CDS.2655

3. 3-hydroxyisobutyryl-CoA hydrolase, EC 3.1.2.4
   (S)-3-Hydroxyisobutyryl-CoA + H2O => 3-hydroxy-2-methylpropanoate + CoA + H+  (cytosol)
   Genes: Aeromonas_bestiarum_S14_bc14__testmultiplegenomes.RAST.CDS.2657

4. 3 hydroxyisobutyrate dehydrogenase
   3-hydroxy-2-methylpropanoate + NAD+ => 2-methyl-3-oxopropanoate + H+ + NADH  (cytosol)
   Genes: (Aeromonas_bestiarum_S14_bc14__testmultiplegenomes.RAST.CDS.467 or Aeromonas_bestiarum_S14_bc14__testmultiplegenomes.RAST.CDS.2738) or Aeromonas_bestiarum_S14_bc14__testmultiplegenomes.RAST.CDS.2658

5. methylmalonate-semialdehyde dehydrogenase, EC 1.2.1.27
   2-methyl-3-oxopropanoate + CoA + NAD+ => CO2 + NADH + Propanoyl-CoA  (cytosol)
   Genes: Aeromonas_bestiarum_S14_bc14__testmultiplegenomes.RAST.CDS.2654

6. 3-Methylbutanoyl-CoA:(acceptor) 2,3-oxidoreductase
   FAD + Isovaleryl-CoA <=> 3-methylbut-2-enoyl-CoA(4-) + FADH2  (cytosol)
   Genes: Aeromonas_bestiarum_S14_bc14__testmultiplegenomes.RAST.CDS.2653

7. Methylcrotonyl-CoA carboxylase
   3-methylbut-2-enoyl-CoA(4-) + ATP + Bicarbonate <=> trans-3-methylglutaconyl-CoA(5-) + ADP + H+ + phosphate  (cytosol)
   Genes: Aeromonas_bestiarum_S14_bc14__testmultiplegenomes.RAST.CDS.2649 or Aeromonas_bestiarum_S14_bc14__testmultiplegenomes.RAST.CDS.2652

8. (S)-3-Hydroxy-3-methylglutaryl-CoA hydro-lyase
   Hydroxymethylglutaryl-CoA <=> trans-3-methylglutaconyl-CoA(5-) + H2O  (cytosol)
   Genes: Aeromonas_bestiarum_S14_bc14__testmultiplegenomes.RAST.CDS.2651

9. dihydroxy-acid dehydratase (2,3-dihydroxy-3-methylbutanoate), EC 4.2.1.9
   (R)-2,3-Dihydroxy-3-methylbutanoate => 3-methyl-2-oxobutanoate + H2O  (cytosol)
   Genes: Aeromonas_bestiarum_S14_bc14__testmultiplegenomes.RAST.CDS.422

10. Branched-chain alpha-keto acid dehydrogenase, E1 component, beta subunit (EC 1.2.4.4)
   3-methyl-2-oxobutanoate + H+ + Thiamine diphosphate => 2-Methyl-1-hydroxypropyl-TPP + CO2  (cytosol)
   Genes: Aeromonas_bestiarum_S14_bc14__testmultiplegenomes.RAST.CDS.3595 and Aeromonas_bestiarum_S14_bc14__testmultiplegenomes.RAST.CDS.3597

11. LPAMMPT
   2-Methyl-1-hydroxypropyl-TPP + lipoamide <=> S-(2-Methylpropanoyl)-dihydrolipoamide + Thiamine diphosphate  (cytosol)
   Genes: Aeromonas_bestiarum_S14_bc14__testmultiplegenomes.RAST.CDS.3597 and Aeromonas_bestiarum_S14_bc14__testmultiplegenomes.RAST.CDS.3595

12. 2-methylpropanoyl-coa[c]:enzyme N6-(dihydrolipoyl)lysine
   dihydrolipoamide + isobutyryl-CoA(4-) <=> S-(2-Methylpropanoyl)-dihydrolipoamide + CoA  (cytosol)
   Genes: Aeromonas_bestiarum_S14_bc14__testmultiplegenomes.RAST.CDS.3594

13. 3 methyl 2 oxopentanoate decarboxylase
   3-methyl-2-oxopentanoate + H+ + Thiamine diphosphate => 2-Methyl-1-hydroxybutyl-TPP + CO2  (cytosol)
   Genes: Aeromonas_bestiarum_S14_bc14__testmultiplegenomes.RAST.CDS.3595 and Aeromonas_bestiarum_S14_bc14__testmultiplegenomes.RAST.CDS.3597

14. 4-methyl-2-oxopentanoate decarboxylase
   4-methyl-2-oxopentanoate + H+ + Thiamine diphosphate => 3-Methyl-1-hydroxybutyl-TPP + CO2  (cytosol)
   Genes: Aeromonas_bestiarum_S14_bc14__testmultiplegenomes.RAST.CDS.3595 and Aeromonas_bestiarum_S14_bc14__testmultiplegenomes.RAST.CDS.3597

15. (S)-2-Aceto-2-hydroxybutanoate pyruvate-lyase (carboxylating)
   2-Oxobutanoate + Hydroxy ethyl Thiamin diphosphate <=> (S)-2-Aceto-2-hydroxybutanoate + Thiamine diphosphate  (cytosol)
   Genes: (Aeromonas_bestiarum_S14_bc14__testmultiplegenomes.RAST.CDS.425 or Aeromonas_bestiarum_S14_bc14__testmultiplegenomes.RAST.CDS.1422) and (Aeromonas_bestiarum_S14_bc14__testmultiplegenomes.RAST.CDS.424 or Aeromonas_bestiarum_S14_bc14__testmultiplegenomes.RAST.CDS.1424)

16. pyruvatethiamin diphosphate acetaldehydetransferase
   H+ + Pyruvate + Thiamine diphosphate => CO2 + Hydroxy ethyl Thiamin diphosphate  (cytosol)
   Genes: Aeromonas_bestiarum_S14_bc14__testmultiplegenomes.RAST.CDS.1704 or ((Aeromonas_bestiarum_S14_bc14__testmultiplegenomes.RAST.CDS.424 or Aeromonas_bestiarum_S14_bc14__testmultiplegenomes.RAST.CDS.1424) and (Aeromonas_bestiarum_S14_bc14__testmultiplegenomes.RAST.CDS.425 or Aeromonas_bestiarum_S14_bc14__testmultiplegenomes.RAST.CDS.1422)) or Aeromonas_bestiarum_S14_bc14__testmultiplegenomes.RAST.CDS.73

17. Lipoamide synthase
   S-Acetyldihydrolipoamide + Thiamine diphosphate => Hydroxy ethyl Thiamin diphosphate + lipoamide  (cytosol)
   Genes: Aeromonas_bestiarum_S14_bc14__testmultiplegenomes.RAST.CDS.73

18. 3-methyl-2-oxobutanoate synthase
   3-Carboxy-3-hydroxy-4-methylpentanoate + CoA + H+ <=> 3-methyl-2-oxobutanoate + Acetyl-CoA + H2O  (cytosol)
   Genes: Aeromonas_bestiarum_S14_bc14__testmultiplegenomes.RAST.CDS.1416 or Aeromonas_bestiarum_S14_bc14__testmultiplegenomes.RAST.CDS.3390

19. Valine Transaminase, EC 2.6.1.42, 2.6.1.6
   2-Oxoglutarate + L-valine <=> 3-methyl-2-oxobutanoate + L-glutamate  (cytosol)
   Genes: Aeromonas_bestiarum_S14_bc14__testmultiplegenomes.RAST.CDS.423

20. Valine-pyruvate aminotransferase, reversible, EC 2.6.1.66
   Pyruvate + L-valine <=> 3-methyl-2-oxobutanoate + L-alanine  (cytosol)
   Genes: Aeromonas_bestiarum_S14_bc14__testmultiplegenomes.RAST.CDS.592

21. Isoleucine Transaminase, EC 2.6.1.42
   2-Oxoglutarate + L-isoleucine <=> 3-methyl-2-oxopentanoate + L-glutamate  (cytosol)
   Genes: Aeromonas_bestiarum_S14_bc14__testmultiplegenomes.RAST.CDS.423

22. Leucine Transaminase, EC 2.6.1.42, 2.6.1.6, 2.6.1.67
   2-Oxoglutarate + L-leucine <=> 4-methyl-2-oxopentanoate + L-glutamate  (cytosol)
   Genes: Aeromonas_bestiarum_S14_bc14__testmultiplegenomes.RAST.CDS.423

23. Dihydroxy-acid dehydratase (2,3-dihydroxy-3-methylpentanoate), EC 4.2.1.9
   (R)-2,3-Dihydroxy-3-methylpentanoate => 3-methyl-2-oxopentanoate + H2O  (cytosol)
   Genes: Aeromonas_bestiarum_S14_bc14__testmultiplegenomes.RAST.CDS.422

24. 2-Methylpropanoyl-coa[c]:(acceptor) 2,3-oxidoreductase
   FAD + isobutyryl-CoA(4-) <=> 2-Methylprop-2-enoyl-CoA + FADH2  (cytosol)
   Genes: Aeromonas_bestiarum_S14_bc14__testmultiplegenomes.RAST.CDS.2655

25. (2R,3S)-3-methylmalate:NAD+ oxidoreductase
   D-erythro-3-Methylmalate + NAD+ => 2-Oxobutanoate + CO2 + NADH  (cytosol)
   Genes: Aeromonas_bestiarum_S14_bc14__testmultiplegenomes.RAST.CDS.1415

26. 3-isopropylmalate dehydrogenase (EC 1.1.1.85)
   3-Carboxy-2-hydroxy-4-methylpentanoate + NAD+ <=> 3-Carboxy-4-methyl-2-oxopentanoate + H+ + NADH  (cytosol)
   Genes: Aeromonas_bestiarum_S14_bc14__testmultiplegenomes.RAST.CDS.1415

27. 3-isopropylmalate dehydratase, EC 4.2.1.33
   3-Carboxy-2-hydroxy-4-methylpentanoate <=> 2-Isopropylmaleate + H2O  (cytosol)
   Genes: Aeromonas_bestiarum_S14_bc14__testmultiplegenomes.RAST.CDS.1413 or (Aeromonas_bestiarum_S14_bc14__testmultiplegenomes.RAST.CDS.1414 and Aeromonas_bestiarum_S14_bc14__testmultiplegenomes.RAST.CDS.1413) or Aeromonas_bestiarum_S14_bc14__testmultiplegenomes.RAST.CDS.1414

28. 2-isopropylmalate hydratase, EC 4.2.1.33
   2-Isopropylmaleate + H2O <=> 3-Carboxy-3-hydroxy-4-methylpentanoate  (cytosol)
   Genes: Aeromonas_bestiarum_S14_bc14__testmultiplegenomes.RAST.CDS.1413 or (Aeromonas_bestiarum_S14_bc14__testmultiplegenomes.RAST.CDS.1413 and Aeromonas_bestiarum_S14_bc14__testmultiplegenomes.RAST.CDS.1414) or Aeromonas_bestiarum_S14_bc14__testmultiplegenomes.RAST.CDS.1414

29. ketol-acid reductoisomerase (2,3-dihydroxy-3-methylbutanoate), EC 1.1.1.383, 1.1.1.86
   (R)-2,3-Dihydroxy-3-methylbutanoate + NADP+ <=> (S)-2-Acetolactate + H+ + NADPH  (cytosol)
   Genes: Aeromonas_bestiarum_S14_bc14__testmultiplegenomes.RAST.CDS.651

30. ketol-acid reductoisomerase (2,3-dihydroxy-3-methylbutanoate)
   (R)-2,3-Dihydroxy-3-methylbutanoate + NADP+ <=> 2-Oxo-3-hydroxyisovalerate + H+ + NADPH  (cytosol)
   Genes: Aeromonas_bestiarum_S14_bc14__testmultiplegenomes.RAST.CDS.651

31. 2-Methylacetyl-CoA thiolase, EC 2.3.1.16, 2.3.1.9
   2-methylacetoacetyl-CoA(4-) + CoA => Acetyl-CoA + Propanoyl-CoA  (cytosol)
   Genes: Aeromonas_bestiarum_S14_bc14__testmultiplegenomes.RAST.CDS.468 or Aeromonas_bestiarum_S14_bc14__testmultiplegenomes.RAST.CDS.2737 or Aeromonas_bestiarum_S14_bc14__testmultiplegenomes.RAST.CDS.2725

32. methylmalonate-semialdehyde dehydrogenase (malonic semialdehyde), EC 1.2.1, 1.2.1.18, 1.2.1.27
   CoA + 3-oxopropanoate + NAD+ => Acetyl-CoA + CO2 + NADH  (cytosol)
   Genes: Aeromonas_bestiarum_S14_bc14__testmultiplegenomes.RAST.CDS.2654

Genes: Aeromonas_bestiarum_S14_bc14__testmultiplegenomes.RAST.CDS.651, Aeromonas_bestiarum_S14_bc14__testmultiplegenomes.RAST.CDS.2655, Aeromonas_bestiarum_S14_bc14__testmultiplegenomes.RAST.CDS.2657, Aeromonas_bestiarum_S14_bc14__testmultiplegenomes.RAST.CDS.3595, Aeromonas_bestiarum_S14_bc14__testmultiplegenomes.RAST.CDS.3597, Aeromonas_bestiarum_S14_bc14__testmultiplegenomes.RAST.CDS.1416, Aeromonas_bestiarum_S14_bc14__testmultiplegenomes.RAST.CDS.3390, Aeromonas_bestiarum_S14_bc14__testmultiplegenomes.RAST.CDS.425, Aeromonas_bestiarum_S14_bc14__testmultiplegenomes.RAST.CDS.1422, Aeromonas_bestiarum_S14_bc14__testmultiplegenomes.RAST.CDS.424, Aeromonas_bestiarum_S14_bc14__testmultiplegenomes.RAST.CDS.1424, Aeromonas_bestiarum_S14_bc14__testmultiplegenomes.RAST.CDS.1704, Aeromonas_bestiarum_S14_bc14__testmultiplegenomes.RAST.CDS.73, Aeromonas_bestiarum_S14_bc14__testmultiplegenomes.RAST.CDS.2653, Aeromonas_bestiarum_S14_bc14__testmultiplegenomes.RAST.CDS.422, Aeromonas_bestiarum_S14_bc14__testmultiplegenomes.RAST.CDS.3594, Aeromonas_bestiarum_S14_bc14__testmultiplegenomes.RAST.CDS.467, Aeromonas_bestiarum_S14_bc14__testmultiplegenomes.RAST.CDS.2738, Aeromonas_bestiarum_S14_bc14__testmultiplegenomes.RAST.CDS.2658, Aeromonas_bestiarum_S14_bc14__testmultiplegenomes.RAST.CDS.423, Aeromonas_bestiarum_S14_bc14__testmultiplegenomes.RAST.CDS.1415, Aeromonas_bestiarum_S14_bc14__testmultiplegenomes.RAST.CDS.1413, Aeromonas_bestiarum_S14_bc14__testmultiplegenomes.RAST.CDS.1414, Aeromonas_bestiarum_S14_bc14__testmultiplegenomes.RAST.CDS.468, Aeromonas_bestiarum_S14_bc14__testmultiplegenomes.RAST.CDS.2737, Aeromonas_bestiarum_S14_bc14__testmultiplegenomes.RAST.CDS.2725, Aeromonas_bestiarum_S14_bc14__testmultiplegenomes.RAST.CDS.2649, Aeromonas_bestiarum_S14_bc14__testmultiplegenomes.RAST.CDS.2652, Aeromonas_bestiarum_S14_bc14__testmultiplegenomes.RAST.CDS.2651, Aeromonas_bestiarum_S14_bc14__testmultiplegenomes.RAST.CDS.2654, Aeromonas_bestiarum_S14_bc14__testmultiplegenomes.RAST.CDS.592